Organism: Halomonas eurihalina. Proteins placed by automatic annotation (unreviewed entries).

Sub-pathway: ADP-L-glycero-beta-D-manno-heptose from D-glycero-beta-D-manno-heptose 7-phosphate
Step 1 of 4: D-glycero-beta-D-manno-heptose-7-phosphate kinase (EC 2.7.1.167); D-glycero-beta-D-manno-heptose 1-phosphate adenylyltransferase (EC 2.7.7.70). Genes: hldE (FZZ93_14155, A0A5D9CV97)
  D-glycero-beta-D-manno-heptose 7-phosphate + ATP = D-glycero-beta-D-manno-heptose 1,7-bisphosphate + ADP + H(+) [RHEA:27473]
  D-glycero-beta-D-manno-heptose 1-phosphate + ATP + H(+) = ADP-D-glycero-beta-D-manno-heptose + diphosphate [RHEA:27465]
Step 4 of 4: ADP-glyceromanno-heptose 6-epimerase (EC 5.1.3.20). Genes: rfaD (FZZ93_14195, A0A5D9CVQ4)
  ADP-D-glycero-beta-D-manno-heptose = ADP-L-glycero-beta-D-manno-heptose [RHEA:17577]

Pathway: ADP-L-glycero-beta-D-manno-heptose biosynthesis (nucleotide-sugar biosynthesis) in Halomonas eurihalina.
